Galactose metabolism - Haliotis rufescens (red abalone)
KEGG pathway hrf00052
Organism: Haliotis rufescens (red abalone) (Eukaryotes > Animals > other Protostomes > Mollusks)
Projected from a reference pathway through KEGG orthologs, so not all of it need apply to this organism.
Class: Metabolism > Carbohydrate metabolism

Galactose degradation, Leloir pathway, galactose => alpha-D-glucose-1P (module M00632, complete in this genome)
(1) D-Galactose <=> alpha-D-Galactose (R10619, EC 5.1.3.3). Catalysed by aldose 1-epimerase: 124123470, 124123486, 124140634, 124140637, 124140639, 124140739.
(2) alpha-D-Galactose => alpha-D-Galactose 1-phosphate. ATP + alpha-D-Galactose <=> ADP + alpha-D-Galactose 1-phosphate (R01092, EC 2.7.1.6). Catalysed by galactokinase: 124132279.
(3) alpha-D-Galactose 1-phosphate + UDP-glucose <=> UDP-alpha-D-galactose + D-Glucose 1-phosphate. UDP-glucose + alpha-D-Galactose 1-phosphate <=> D-Glucose 1-phosphate + UDP-alpha-D-galactose (R00955, EC 2.7.7.12). Catalysed by UDPglucose--hexose-1-phosphate uridylyltransferase: 124147074.
(4) UDP-alpha-D-galactose <=> UDP-glucose. UDP-glucose <=> UDP-alpha-D-galactose (R00291, EC 5.1.3.2). Catalysed by UDP-glucose 4-epimerase: 124146275.

Further reactions
- D-Galactose <=> Galactitol. D-Galactose + NADH + H+ <=> Galactitol + NAD+ (R01093, EC 1.1.1.21). Catalysed by aldehyde reductase: 124138137, 124143409, 124146848, 124147209.
- D-Tagatose 6-phosphate <=> D-Tagatose 1,6-bisphosphate. D-Tagatose 6-phosphate + ATP <=> D-Tagatose 1,6-bisphosphate + ADP (R03236, EC 2.7.1.11). Catalysed by 6-phosphofructokinase 1: 124131656.
- D-Tagatose 6-phosphate <=> D-Tagatose 1,6-bisphosphate. CTP + D-Tagatose 6-phosphate <=> CDP + D-Tagatose 1,6-bisphosphate (R03237, EC 2.7.1.11). Catalysed by 6-phosphofructokinase 1: 124131656.
- D-Tagatose 6-phosphate <=> D-Tagatose 1,6-bisphosphate. UTP + D-Tagatose 6-phosphate <=> UDP + D-Tagatose 1,6-bisphosphate (R03238, EC 2.7.1.11). Catalysed by 6-phosphofructokinase 1: 124131656.
- D-Tagatose 6-phosphate <=> D-Tagatose 1,6-bisphosphate. ITP + D-Tagatose 6-phosphate <=> IDP + D-Tagatose 1,6-bisphosphate (R03239, EC 2.7.1.11). Catalysed by 6-phosphofructokinase 1: 124131656.
- D-Galactose <=> Galactitol. D-Galactose + NADPH + H+ <=> Galactitol + NADP+ (R01095, EC 1.1.1.21). Catalysed by aldehyde reductase: 124138137, 124143409, 124146848, 124147209.
- UDP-alpha-D-galactose => Lactose. UDP-alpha-D-galactose + D-Glucose <=> UDP + Lactose (R00503, EC 2.4.1.22). Catalysed by beta-1,4-galactosyltransferase 1: 124140904.
- Lactose => alpha-D-Glucose + D-Galactose. Lactose + H2O <=> alpha-D-Glucose + D-Galactose (R01678, EC 3.2.1.108, 3.2.1.23). Catalysed by lactase-phlorizin hydrolase: 124113779, 124113782, 124151882; beta-galactosidase: 124118633, 124123086.
- alpha-D-Glucose <=> alpha-D-Glucose 6-phosphate. ATP + alpha-D-Glucose <=> ADP + alpha-D-Glucose 6-phosphate (R01786, EC 2.7.1.1). Catalysed by hexokinase: 124138095, 124138097, 124138218.
- alpha-D-Glucose 6-phosphate <=> alpha-D-Glucose. alpha-D-Glucose 6-phosphate + H2O <=> alpha-D-Glucose + Orthophosphate (R01788, EC 3.1.3.9). Catalysed by glucose-6-phosphatase: 124150898.
- Sucrose => D-Glucose + D-Fructose. Sucrose + H2O <=> D-Fructose + D-Glucose (R00801, EC 3.2.1.10, 3.2.1.20, 3.2.1.48). Catalysed by alpha-glucosidase: 124131615; sucrase-isomaltase: 124112471; maltase-glucoamylase: 124112457, 124147610; lysosomal alpha-glucosidase: 124111659, 124122602, 124132550, 124132741, 124142695, 124146098, 124146099.
- D-Glucose 1-phosphate <=> UDP-glucose. UTP + D-Glucose 1-phosphate <=> Diphosphate + UDP-glucose (R00289, EC 2.7.7.9). Catalysed by UTP--glucose-1-phosphate uridylyltransferase: 124151123.
- D-Glucose 1-phosphate <=> alpha-D-Glucose 6-phosphate (R00959, EC 5.4.2.2). Catalysed by phosphoglucomutase: 124134623; phosphoglucomutase / phosphopentomutase: 124144194, 124144195, 124144196, 125376214.

Modules complete in this genome
- Galactose degradation, Leloir pathway, galactose => alpha-D-glucose-1P (M00632)
- UDP-Gal biosynthesis, Gal => UDP-Gal (M00554)
